Na+-translocating Fd:NADH oxidoreductase in Acididesulfobacillus acetoxydans

Genome GCF_902729405.1 (Clostridia); 1 of 6 orthologous groups present.

- RnfC, Na+-translocating ferredoxin:NAD+ oxidoreductase  RNF, RnfC subunit (COG4656; EC 7.2.1.2): MNU25_RS09550 (WP_240984856.1, 524 aa), MNU25_RS19410 (WP_240986568.1, 314 aa)
  2 reduced [2Fe-2S]-[ferredoxin] + Na(+)(in) + NAD(+) + H(+) = 2 oxidized [2Fe-2S]-[ferredoxin] + Na(+)(out) + NADH
Not found in this genome: RnfA (COG4657), RnfB (COG2878), RnfD (COG4658), RnfE (COG4660), RnfG (COG4659)
